Lipopolysaccharide biosynthesis in Aureibaculum algae

Class: Bacterial outer membrane biogenesis. Proteins placed by automatic annotation (unreviewed entries).

Member: 3-deoxy-8-phosphooctulonate synthase (EC 2.5.1.55). Genes: FF125_00180 (A0A5B7TNZ9)
  D-arabinose 5-phosphate + phosphoenolpyruvate + H2O = 3-deoxy-alpha-D-manno-2-octulosonate-8-phosphate + phosphate [RHEA:14053]
